Organism: Paenibacillus albicereus. Proteins placed by automatic annotation (unreviewed entries).

Sub-pathway: phenylpyruvate from prephenate
Step 1 of 1: prephenate dehydratase (EC 4.2.1.51). Genes: pheA (HGI30_15760, A0A6H2GZQ3)
  prephenate + H(+) = 3-phenylpyruvate + CO2 + H2O [RHEA:21648]

Pathway: L-phenylalanine biosynthesis (amino-acid biosynthesis) in Paenibacillus albicereus.
